One subsystem of EMBL GEMs Thermobaculum terrenum ATCC BAA 798, a genome-scale metabolic model of Thermobaculum terrenum ATCC BAA 798: 25 reactions and 22 genes.
The model file names no subsystems; reactions are grouped by the subsystem or pathway that their identifiers have in BiGG, VMH, KEGG or MetaCyc, so a group may be only a fragment of its pathway.

1. Adenylosuccinate synthase, EC 6.3.4.4
   L-Aspartate + GTP + IMP => N6-(1,2-Dicarboxyethyl)-AMP + GDP + 2 H+ + Phosphate  (cytosol)
   Genes: WP_012875019.1

2. Adenylsuccinate lyase, EC 4.3.2.2
   N6-(1,2-Dicarboxyethyl)-AMP <=> AMP + Fumarate  (cytosol)
   Genes: WP_012874962.1

3. Adenylosuccinate lyase, EC 4.3.2.2
   (S)-2-[5-Amino-1-(5-phospho-D-ribosyl)imidazole-4-carboxamido]succinate <=> 5-Amino-1-(5-Phospho-D-ribosyl)imidazole-4-carboxamide + Fumarate  (cytosol)
   Genes: WP_012874962.1

4. Phosphoribosylaminoimidazolecarboxamide formyltransferase, EC 2.1.2.3
   10-Formyltetrahydrofolate + 5-Amino-1-(5-Phospho-D-ribosyl)imidazole-4-carboxamide <=> 5-Formamido-1-(5-phospho-D-ribosyl)imidazole-4-carboxamide + 5,6,7,8-Tetrahydrofolate  (cytosol)
   Genes: WP_041424933.1

5. IMP cyclohydrolase, EC 3.5.4.10
   H2O + IMP <=> 5-Formamido-1-(5-phospho-D-ribosyl)imidazole-4-carboxamide  (cytosol)
   Genes: WP_041424933.1

6. Phosphoribosylglycinamide formyltransferase, EC 2.1.2.2
   10-Formyltetrahydrofolate + N1-(5-Phospho-D-ribosyl)glycinamide <=> N2-Formyl-N1-(5-phospho-D-ribosyl)glycinamide + H+ + 5,6,7,8-Tetrahydrofolate  (cytosol)
   Genes: WP_041424414.1

7. Phosphoribosylformylglycinamidine synthase, EC 6.3.5.3
   ATP + N2-Formyl-N1-(5-phospho-D-ribosyl)glycinamide + L-Glutamine + H2O => ADP + 2-(Formamido)-N1-(5-phospho-D-ribosyl)acetamidine + L-Glutamate + H+ + Phosphate  (cytosol)
   Genes: WP_012874966.1 or WP_083768795.1

8. Phosphoribosylaminoimidazole synthase, EC 6.3.3.1
   ATP + 2-(Formamido)-N1-(5-phospho-D-ribosyl)acetamidine => ADP + 5-amino-1-(5-phospho-D-ribosyl)imidazole + 2 H+ + Phosphate  (cytosol)
   Genes: WP_012876559.1

9. Phosphoribosylaminoimidazole carboxylase, EC 6.3.4.18
   5-amino-1-(5-phospho-D-ribosyl)imidazole + ATP + Bicarbonate => 5-phosphoribosyl-5-carboxyaminoimidazole + ADP + H+ + Phosphate  (cytosol)
   Genes: WP_012875617.1

10. Phosphoribosylaminoimidazole carboxylase (mutase rxn), EC 5.4.99.18
   5-amino-1-(5-phospho-D-ribosyl)imidazole-4-carboxylate <=> 5-phosphoribosyl-5-carboxyaminoimidazole  (cytosol)
   Genes: WP_012875346.1 or WP_012875617.1

11. Aspartate carbamoyltransferase, EC 2.1.3.2
   L-Aspartate + Carbamoyl phosphate => N-Carbamoyl-L-aspartate + H+ + Phosphate  (cytosol)
   Genes: WP_012875315.1

12. Dihydroorotase, EC 3.5.2.3
   (S)-Dihydroorotate + H2O <=> N-Carbamoyl-L-aspartate + H+  (cytosol)
   Genes: WP_012875314.1

13. CTP synthase (glutamine), EC 6.3.4.2
   ATP + L-Glutamine + H2O + UTP => ADP + CTP + L-Glutamate + 2 H+ + Phosphate  (cytosol)
   Genes: WP_012874028.1

14. Dihydoorotic acid dehydrogenase (quinone8)
   (S)-Dihydroorotate + Ubiquinone-8 => Orotate + Ubiquinol-8  (cytosol)
   Genes: WP_012874282.1

15. Orotate phosphoribosyltransferase, EC 2.4.2.10
   Orotidine 5'-phosphate + Diphosphate <=> Orotate + 5-Phospho-alpha-D-ribose 1-diphosphate  (cytosol)
   Genes: WP_012875310.1

16. Glutamine phosphoribosyldiphosphate amidotransferase, EC 2.4.2.14
   L-Glutamine + H2O + 5-Phospho-alpha-D-ribose 1-diphosphate => L-Glutamate + Diphosphate + 5-Phospho-beta-D-ribosylamine  (cytosol)
   Genes: WP_012875134.1

17. Phosphoribosylglycinamide synthase, EC 6.3.4.13
   ATP + Glycine + 5-Phospho-beta-D-ribosylamine <=> ADP + N1-(5-Phospho-D-ribosyl)glycinamide + H+ + Phosphate  (cytosol)
   Genes: WP_012874912.1

18. Dihydroorotic acid (menaquinone-8)
   (S)-Dihydroorotate + Menaquinone 8 => Menaquinol 8 + Orotate  (cytosol)
   Genes: WP_012874282.1

19. Dihydoorotic acid dehydrogenase  irreversible, EC 1.3.99.11
   (S)-Dihydroorotate + O2 => Hydrogen peroxide + Orotate  (cytosol)
   Genes: WP_012874282.1

20. IMP dehydrogenase, EC 1.1.1.205
   H2O + IMP + NAD+ => H+ + NADH + Xanthosine 5'-phosphate  (cytosol)
   Genes: WP_012874456.1

21. GMP synthase, EC 6.3.5.2
   ATP + Ammonium + Xanthosine 5'-phosphate => AMP + GMP + 2 H+ + Diphosphate  (cytosol)
   Genes: WP_041424725.1 or WP_083768872.1

22. Guanylate kinase  GMPdATP, EC 2.7.4.8
   DATP + GMP <=> DADP + GDP  (cytosol)
   Genes: WP_012875578.1

23. GMP synthase, EC 6.3.5.2
   ATP + L-Glutamine + H2O + Xanthosine 5'-phosphate => AMP + L-Glutamate + GMP + 2 H+ + Diphosphate  (cytosol)
   Genes: WP_041424725.1 or WP_083768872.1

24. Orotidine-5'-phosphate decarboxylase, EC 4.1.1.23
   H+ + Orotidine 5'-phosphate => CO2 + UMP  (cytosol)
   Genes: WP_012875236.1

25. Phosphoribosylaminoimidazolesuccinocarboxamide synthase, EC 6.3.2.6
   5-amino-1-(5-phospho-D-ribosyl)imidazole-4-carboxylate + L-Aspartate + ATP => (S)-2-[5-Amino-1-(5-phospho-D-ribosyl)imidazole-4-carboxamido]succinate + ADP + H+ + Phosphate  (cytosol)
   Genes: WP_012874963.1

Genes: WP_012874962.1, WP_012875019.1, WP_041424933.1, WP_012875617.1, WP_012875346.1, WP_012875315.1, WP_012874028.1, WP_012874282.1, WP_012875314.1, WP_041424414.1, WP_012875578.1, WP_012875134.1, WP_041424725.1, WP_083768872.1, WP_012874456.1, WP_012875236.1, WP_012875310.1, WP_012874912.1, WP_012876559.1, WP_012874963.1, WP_012874966.1, WP_083768795.1

Subsystem: Purine and Pyrimidine Biosynthesis